Clusters of the STRING functional association network
Organism: Streptomyces olivochromogenes

Mixed, incl. Cobalt ion transport, and Cobalt transport protein: KUN43296.1 (Hypothetical protein); KUN43297.1 (Hypothetical protein); KUN43298.1 (Hypothetical protein); KUN43299.1 (Cell division protein); KUN43300.1 (Cobalt ABC transporter permease); KUN43301.1 (Cobalt ABC transporter permease); KUN43302.1 (Cobalt ABC transporter ATP-binding protein); KUN43303.1 (TrmB family transcriptional regulator); KUN43304.1 (Organic hydroperoxide resistance protein); KUN43305.1 (Esterase)
Cobalt ion transport, and Cobalt transport protein: KUN43299.1 (Cell division protein); KUN43300.1 (Cobalt ABC transporter permease); KUN43301.1 (Cobalt ABC transporter permease); KUN43302.1 (Cobalt ABC transporter ATP-binding protein); KUN43303.1 (TrmB family transcriptional regulator)
Mixed, incl. Amino acid ABC transporter, permease protein, 3-TM domain, and ABC-type amino acid transporter activity: AQJ27_00780 (Protein involved in biosynthesis of mitomycin antibiotics/polyketide f); KUN48884.1 (ABC transporter substrate-binding protein); KUN48885.1 (Ectoine/hydroxyectoine ABC transporter ATP-binding protein EhuA); KUN48886.1 (Polar amino acid ABC transporter permease); KUN48715.1 (Amino acid ABC transporter permease); KUN48716.1 (Amino acid ABC transporter permease); KUN48717.1 (ABC transporter substrate-binding protein); KUN48718.1 (Glutamate ABC transporter ATP-binding protein); KUN48078.1 (Peptide ABC transporter ATP-binding protein); KUN48079.1 (ABC transporter permease); KUN48080.1 (ABC transporter substrate-binding protein); ectD (Ectoine hydroxylase); ectC (L-ectoine synthase); ectB (Diaminobutyrate--2-oxoglutarate transaminase); ectA (L-2,4-diaminobutyric acid acetyltransferase); glnH (ABC transporter substrate-binding protein); KUN48294.1 (ABC transporter permease); gltQ (ABC transporter); KUN48197.1 (Amidohydrolase); KUN48198.1 (Hypothetical protein); KUN47822.1 (ABC transporter substrate-binding protein); KUN47823.1 (Amino acid ABC transporter permease); KUN47825.1 (Ectoine/hydroxyectoine ABC transporter ATP-binding protein EhuA); KUN47519.1 (Hypothetical protein); KUN47520.1 (Hypothetical protein); KUN47521.1 (Phosphatase); metN (Methionine ABC transporter ATP-binding protein); KUN47523.1 (ABC transporter permease); KUN47524.1 (Metal ABC transporter substrate-binding protein); KUN47525.1 (Acetyltransferase); KUN46685.1 (Hypothetical protein); KUN46686.1 (Hypothetical protein); KUN46557.1 (Ectoine/hydroxyectoine ABC transporter ATP-binding protein EhuA); KUN46376.1 (ABC transporter permease); KUN46377.1 (atrA protein); KUN43760.1 (Amino acid ABC transporter permease); KUN43761.1 (Glutamate ABC transporter permease); KUN43762.1 (Glutamate-binding protein); KUN43763.1 (Glutamate ABC transporter ATP-binding protein); KUN40615.1 (Alkanal monooxygenase); KUN40616.1 (Decarboxylase); KUN40666.1 (Decarboxylase); KUN40667.1 (Hydroxyacid dehydrogenase); KUN40618.1 (Hypothetical protein); KUN40619.1 (Ectoine/hydroxyectoine ABC transporter substrate-binding protein EhuB); KUN40620.1 (Ectoine/hydroxyectoine ABC transporter permease subunit EhuC); KUN40621.1 (Ectoine/hydroxyectoine ABC transporter permease subunit EhuD); KUN40622.1 (Ectoine/hydroxyectoine ABC transporter ATP-binding protein EhuA); KUN40623.1 (IclR family transcriptional regulator)
Mixed, incl. Amino acid ABC transporter, permease protein, 3-TM domain, and ABC-type amino acid transporter activity: KUN48884.1 (ABC transporter substrate-binding protein); KUN48885.1 (Ectoine/hydroxyectoine ABC transporter ATP-binding protein EhuA); KUN48886.1 (Polar amino acid ABC transporter permease); KUN48715.1 (Amino acid ABC transporter permease); KUN48716.1 (Amino acid ABC transporter permease); KUN48717.1 (ABC transporter substrate-binding protein); KUN48718.1 (Glutamate ABC transporter ATP-binding protein); KUN48078.1 (Peptide ABC transporter ATP-binding protein); KUN48079.1 (ABC transporter permease); KUN48080.1 (ABC transporter substrate-binding protein); glnH (ABC transporter substrate-binding protein); KUN48294.1 (ABC transporter permease); gltQ (ABC transporter); KUN48197.1 (Amidohydrolase); KUN48198.1 (Hypothetical protein); KUN47822.1 (ABC transporter substrate-binding protein); KUN47823.1 (Amino acid ABC transporter permease); KUN47825.1 (Ectoine/hydroxyectoine ABC transporter ATP-binding protein EhuA); KUN47519.1 (Hypothetical protein); KUN47520.1 (Hypothetical protein); KUN47521.1 (Phosphatase); metN (Methionine ABC transporter ATP-binding protein); KUN47523.1 (ABC transporter permease); KUN47524.1 (Metal ABC transporter substrate-binding protein); KUN47525.1 (Acetyltransferase); KUN46557.1 (Ectoine/hydroxyectoine ABC transporter ATP-binding protein EhuA); KUN46376.1 (ABC transporter permease); KUN46377.1 (atrA protein); KUN43760.1 (Amino acid ABC transporter permease); KUN43761.1 (Glutamate ABC transporter permease); KUN43762.1 (Glutamate-binding protein); KUN43763.1 (Glutamate ABC transporter ATP-binding protein); KUN40618.1 (Hypothetical protein); KUN40619.1 (Ectoine/hydroxyectoine ABC transporter substrate-binding protein EhuB); KUN40620.1 (Ectoine/hydroxyectoine ABC transporter permease subunit EhuC); KUN40621.1 (Ectoine/hydroxyectoine ABC transporter permease subunit EhuD); KUN40622.1 (Ectoine/hydroxyectoine ABC transporter ATP-binding protein EhuA); KUN40623.1 (IclR family transcriptional regulator)
Amino acid ABC transporter, permease protein, 3-TM domain, and ABC-type amino acid transport system, ATPase component, HisP-type: KUN48884.1 (ABC transporter substrate-binding protein); KUN48885.1 (Ectoine/hydroxyectoine ABC transporter ATP-binding protein EhuA); KUN48886.1 (Polar amino acid ABC transporter permease); KUN48715.1 (Amino acid ABC transporter permease); KUN48716.1 (Amino acid ABC transporter permease); KUN48717.1 (ABC transporter substrate-binding protein); KUN48718.1 (Glutamate ABC transporter ATP-binding protein); KUN48078.1 (Peptide ABC transporter ATP-binding protein); KUN48079.1 (ABC transporter permease); KUN48080.1 (ABC transporter substrate-binding protein); glnH (ABC transporter substrate-binding protein); KUN48294.1 (ABC transporter permease); gltQ (ABC transporter); KUN48197.1 (Amidohydrolase); KUN48198.1 (Hypothetical protein); KUN47822.1 (ABC transporter substrate-binding protein); KUN47823.1 (Amino acid ABC transporter permease); KUN47825.1 (Ectoine/hydroxyectoine ABC transporter ATP-binding protein EhuA); KUN46557.1 (Ectoine/hydroxyectoine ABC transporter ATP-binding protein EhuA); KUN46376.1 (ABC transporter permease); KUN46377.1 (atrA protein); KUN43760.1 (Amino acid ABC transporter permease); KUN43761.1 (Glutamate ABC transporter permease); KUN43762.1 (Glutamate-binding protein); KUN43763.1 (Glutamate ABC transporter ATP-binding protein); KUN40618.1 (Hypothetical protein); KUN40619.1 (Ectoine/hydroxyectoine ABC transporter substrate-binding protein EhuB); KUN40620.1 (Ectoine/hydroxyectoine ABC transporter permease subunit EhuC); KUN40621.1 (Ectoine/hydroxyectoine ABC transporter permease subunit EhuD); KUN40622.1 (Ectoine/hydroxyectoine ABC transporter ATP-binding protein EhuA); KUN40623.1 (IclR family transcriptional regulator)
Amino acid ABC transporter, permease protein, 3-TM domain, and ABC-type amino acid transport system, ATPase component, HisP-type: KUN48884.1 (ABC transporter substrate-binding protein); KUN48885.1 (Ectoine/hydroxyectoine ABC transporter ATP-binding protein EhuA); KUN48886.1 (Polar amino acid ABC transporter permease); KUN48715.1 (Amino acid ABC transporter permease); KUN48716.1 (Amino acid ABC transporter permease); KUN48717.1 (ABC transporter substrate-binding protein); KUN48718.1 (Glutamate ABC transporter ATP-binding protein); KUN48078.1 (Peptide ABC transporter ATP-binding protein); KUN48079.1 (ABC transporter permease); KUN48080.1 (ABC transporter substrate-binding protein); KUN47822.1 (ABC transporter substrate-binding protein); KUN47823.1 (Amino acid ABC transporter permease); KUN47825.1 (Ectoine/hydroxyectoine ABC transporter ATP-binding protein EhuA); KUN46557.1 (Ectoine/hydroxyectoine ABC transporter ATP-binding protein EhuA); KUN46376.1 (ABC transporter permease); KUN46377.1 (atrA protein); KUN43760.1 (Amino acid ABC transporter permease); KUN43761.1 (Glutamate ABC transporter permease); KUN43762.1 (Glutamate-binding protein); KUN43763.1 (Glutamate ABC transporter ATP-binding protein); KUN40618.1 (Hypothetical protein); KUN40619.1 (Ectoine/hydroxyectoine ABC transporter substrate-binding protein EhuB); KUN40620.1 (Ectoine/hydroxyectoine ABC transporter permease subunit EhuC); KUN40621.1 (Ectoine/hydroxyectoine ABC transporter permease subunit EhuD); KUN40622.1 (Ectoine/hydroxyectoine ABC transporter ATP-binding protein EhuA); KUN40623.1 (IclR family transcriptional regulator)
Amino acid ABC transporter, permease protein, 3-TM domain, and ABC-type amino acid transport system, ATPase component, HisP-type: KUN48884.1 (ABC transporter substrate-binding protein); KUN48885.1 (Ectoine/hydroxyectoine ABC transporter ATP-binding protein EhuA); KUN48886.1 (Polar amino acid ABC transporter permease); KUN48715.1 (Amino acid ABC transporter permease); KUN48716.1 (Amino acid ABC transporter permease); KUN48717.1 (ABC transporter substrate-binding protein); KUN48718.1 (Glutamate ABC transporter ATP-binding protein); KUN47822.1 (ABC transporter substrate-binding protein); KUN47823.1 (Amino acid ABC transporter permease); KUN47825.1 (Ectoine/hydroxyectoine ABC transporter ATP-binding protein EhuA); KUN46557.1 (Ectoine/hydroxyectoine ABC transporter ATP-binding protein EhuA); KUN46376.1 (ABC transporter permease); KUN46377.1 (atrA protein); KUN43760.1 (Amino acid ABC transporter permease); KUN43761.1 (Glutamate ABC transporter permease); KUN43762.1 (Glutamate-binding protein); KUN43763.1 (Glutamate ABC transporter ATP-binding protein)
Amino acid ABC transporter, permease protein, 3-TM domain, and ABC-type amino acid transport system, ATPase component, HisP-type: KUN46557.1 (Ectoine/hydroxyectoine ABC transporter ATP-binding protein EhuA); KUN46376.1 (ABC transporter permease); KUN46377.1 (atrA protein); KUN43760.1 (Amino acid ABC transporter permease); KUN43761.1 (Glutamate ABC transporter permease); KUN43762.1 (Glutamate-binding protein); KUN43763.1 (Glutamate ABC transporter ATP-binding protein)
ABC-type amino acid transport system, ATPase component, HisP-type, and Bacterial periplasmic substrate-binding proteins: KUN48884.1 (ABC transporter substrate-binding protein); KUN48885.1 (Ectoine/hydroxyectoine ABC transporter ATP-binding protein EhuA); KUN48886.1 (Polar amino acid ABC transporter permease); KUN47822.1 (ABC transporter substrate-binding protein); KUN47823.1 (Amino acid ABC transporter permease); KUN47825.1 (Ectoine/hydroxyectoine ABC transporter ATP-binding protein EhuA)
ABC transporter membrane protein permease protein ArtM/GltK/GlnP/TcyL/YhdX-like, and ABC-type amino acid transport system, ATPase component, HisP-type: KUN40618.1 (Hypothetical protein); KUN40619.1 (Ectoine/hydroxyectoine ABC transporter substrate-binding protein EhuB); KUN40620.1 (Ectoine/hydroxyectoine ABC transporter permease subunit EhuC); KUN40621.1 (Ectoine/hydroxyectoine ABC transporter permease subunit EhuD); KUN40622.1 (Ectoine/hydroxyectoine ABC transporter ATP-binding protein EhuA)
Mixed, incl. Cell wall, and ABC-type amino acid transport system, ATPase component, HisP-type: glnH (ABC transporter substrate-binding protein); KUN48294.1 (ABC transporter permease); gltQ (ABC transporter); KUN48197.1 (Amidohydrolase); KUN48198.1 (Hypothetical protein)
Mixed, incl. Haloacid dehalogenase-like hydrolase, and Sulfur compound transmembrane transporter activity: KUN47519.1 (Hypothetical protein); KUN47520.1 (Hypothetical protein); KUN47521.1 (Phosphatase); metN (Methionine ABC transporter ATP-binding protein); KUN47523.1 (ABC transporter permease); KUN47524.1 (Metal ABC transporter substrate-binding protein); KUN47525.1 (Acetyltransferase)
Ectoine metabolic process, and Maleate isomerase activity: AQJ27_00780 (Protein involved in biosynthesis of mitomycin antibiotics/polyketide f); ectD (Ectoine hydroxylase); ectC (L-ectoine synthase); ectB (Diaminobutyrate--2-oxoglutarate transaminase); ectA (L-2,4-diaminobutyric acid acetyltransferase); KUN46685.1 (Hypothetical protein); KUN46686.1 (Hypothetical protein); KUN40615.1 (Alkanal monooxygenase); KUN40616.1 (Decarboxylase); KUN40666.1 (Decarboxylase); KUN40667.1 (Hydroxyacid dehydrogenase)
Ectoine metabolic process: AQJ27_00780 (Protein involved in biosynthesis of mitomycin antibiotics/polyketide f); ectD (Ectoine hydroxylase); ectC (L-ectoine synthase); ectB (Diaminobutyrate--2-oxoglutarate transaminase); ectA (L-2,4-diaminobutyric acid acetyltransferase)
Mixed, incl. ABC-type glycine betaine transport system, substrate-binding domain, and Glycine betaine transport: KUN49213.1 (ABC transporter ATP-binding protein); KUN49217.1 (ABC transporter substrate-binding protein); KUN49218.1 (ABC transporter permease); KUN49219.1 (ABC transporter permease); KUN47406.1 (Glycine/betaine ABC transporter ATP-binding protein); KUN47407.1 (Glycine/betaine ABC transporter permease); KUN47108.1 (Glycine/betaine ABC transporter substrate-binding protein); KUN47109.1 (Glycine/betaine ABC transporter permease); KUN47110.1 (Glycine/betaine ABC transporter ATP-binding protein); KUN44706.1 (Glycine/betaine ABC transporter substrate-binding protein); KUN44710.1 (ABC transporter permease); KUN44711.1 (ABC transporter permease); KUN44712.1 (Proline/glycine betaine ABC transporter ATP-binding protein); KUN43191.1 (Proline/glycine betaine ABC transporter ATP-binding protein); KUN43192.1 (ABC transporter permease); KUN43193.1 (ABC transporter permease); KUN43194.1 (ABC transporter substrate-binding protein); KUN41420.1 (AsnC family transcriptional regulator); KUN41421.1 (ABC transporter permease); KUN41422.1 (Polyamine ABC transporter ATP-binding protein); KUN41520.1 (Permease); KUN41423.1 (Glycine/betaine ABC transporter substrate-binding protein); KUN41424.1 (ArsR family transcriptional regulator); KUN41425.1 (Hypothetical protein); KUN38987.1 (Hypothetical protein); KUN38988.1 (Hypothetical protein)
Mixed, incl. ABC-type glycine betaine transport system, substrate-binding domain, and Glycine betaine transport: KUN49213.1 (ABC transporter ATP-binding protein); KUN49217.1 (ABC transporter substrate-binding protein); KUN49218.1 (ABC transporter permease); KUN49219.1 (ABC transporter permease); KUN47406.1 (Glycine/betaine ABC transporter ATP-binding protein); KUN47407.1 (Glycine/betaine ABC transporter permease); KUN47108.1 (Glycine/betaine ABC transporter substrate-binding protein); KUN47109.1 (Glycine/betaine ABC transporter permease); KUN47110.1 (Glycine/betaine ABC transporter ATP-binding protein); KUN44706.1 (Glycine/betaine ABC transporter substrate-binding protein); KUN44710.1 (ABC transporter permease); KUN44711.1 (ABC transporter permease); KUN44712.1 (Proline/glycine betaine ABC transporter ATP-binding protein); KUN43191.1 (Proline/glycine betaine ABC transporter ATP-binding protein); KUN43192.1 (ABC transporter permease); KUN43193.1 (ABC transporter permease); KUN43194.1 (ABC transporter substrate-binding protein); KUN41421.1 (ABC transporter permease); KUN41422.1 (Polyamine ABC transporter ATP-binding protein); KUN41520.1 (Permease); KUN41423.1 (Glycine/betaine ABC transporter substrate-binding protein)
Mixed, incl. ABC-type glycine betaine transport system, substrate-binding domain, and Glycine betaine transport: KUN49213.1 (ABC transporter ATP-binding protein); KUN49217.1 (ABC transporter substrate-binding protein); KUN49218.1 (ABC transporter permease); KUN49219.1 (ABC transporter permease); KUN44706.1 (Glycine/betaine ABC transporter substrate-binding protein); KUN44710.1 (ABC transporter permease); KUN44711.1 (ABC transporter permease); KUN44712.1 (Proline/glycine betaine ABC transporter ATP-binding protein); KUN43191.1 (Proline/glycine betaine ABC transporter ATP-binding protein); KUN43192.1 (ABC transporter permease); KUN43193.1 (ABC transporter permease); KUN43194.1 (ABC transporter substrate-binding protein); KUN41421.1 (ABC transporter permease); KUN41422.1 (Polyamine ABC transporter ATP-binding protein); KUN41520.1 (Permease); KUN41423.1 (Glycine/betaine ABC transporter substrate-binding protein)
Mixed, incl. Glycine betaine transport ATP-binding subunit, and ABC-type glycine betaine transport system, substrate-binding domain: KUN49213.1 (ABC transporter ATP-binding protein); KUN49217.1 (ABC transporter substrate-binding protein); KUN49218.1 (ABC transporter permease); KUN49219.1 (ABC transporter permease); KUN41421.1 (ABC transporter permease); KUN41422.1 (Polyamine ABC transporter ATP-binding protein); KUN41520.1 (Permease); KUN41423.1 (Glycine/betaine ABC transporter substrate-binding protein)
Amine transmembrane transporter activity, and Glycine betaine transport ATP-binding subunit: KUN47406.1 (Glycine/betaine ABC transporter ATP-binding protein); KUN47407.1 (Glycine/betaine ABC transporter permease); KUN47108.1 (Glycine/betaine ABC transporter substrate-binding protein); KUN47109.1 (Glycine/betaine ABC transporter permease); KUN47110.1 (Glycine/betaine ABC transporter ATP-binding protein)
Tetrapyrrole biosynthetic process, and Cytochrome complex assembly: KUN49272.1 (Hypothetical protein); KUN49273.1 (Cobalt transporter); KUN49475.1 (Precorrin 6A synthase); cobK (cobalt-precorrin-6X reductase); KUN48528.1 (Oxidoreductase); cobS (Cobalamin synthase); cobT (Nicotinate-nucleotide--dimethylbenzimidazole phosphoribosyltransferase); KUN48547.1 (Adenosylcobinamide kinase/adenosylcobinamide phosphate guanyltransfera); KUN48295.1 (Aminotransferase); KUN48199.1 (Cobalamin biosynthesis protein CbiX); cobH (precorrin-8X methylmutase); KUN48200.1 (Precorrin methylase); KUN48201.1 (precorrin-6Y C5,15-methyltransferase); KUN48202.1 (Precorrin-4 C11-methyltransferase); KUN48298.1 (Precorrin-2 C20-methyltransferase); cobB (Cobyrinic acid ac-diamide synthase); KUN48204.1 (cob(I)yrinic acid a,c-diamide adenosyltransferase); KUN48205.1 (Magnesium chelatase); cobN (Cobalamin biosynthesis protein CobN); cobQ (Cobalamin biosynthesis protein CobQ); cobD (Cobalamin biosynthesis protein); KUN47485.1 (Phosphoglycerate mutase); KUN47526.1 (Methyltransferase); cobT-2 (5,6-dimethylbenzimidazole synthase); KUN47528.1 (Siroheme synthase); KUN46791.1 (Hypothetical protein); KUN46792.1 (Cytochrome C biogenesis protein); KUN46793.1 (Cytochrome C biogenesis protein); KUN46751.1 (Cytochrome C biogenesis protein ResC); KUN46752.1 (Redoxin domain-containing protein); KUN46753.1 (Hypothetical protein); KUN46754.1 (Hypothetical protein); hemL (Glutamate-1-semialdehyde aminotransferase); KUN46756.1 (Hypothetical protein); hemB (Delta-aminolevulinic acid dehydratase); KUN46643.1 (Bifunctional uroporphyrinogen-III C-methyltransferase/uroporphyrinogen); hemC1 (Porphobilinogen deaminase); hemA (glutamyl-tRNA reductase); KUN46003.1 (Deoxyguanosinetriphosphate triphosphohydrolase); KUN46004.1 (Sirohydrochlorin cobaltochelatase); KUN46005.1 (Hypothetical protein); KUN46084.1 (Membrane-associated oxidoreductase); hemH (Ferrochelatase); hemE (Uroporphyrinogen decarboxylase); hemY (Protoporphyrinogen oxidase); KUN43664.1 (Hypothetical protein); KUN41451.1 (Bifunctional uroporphyrinogen-III synthetase/response regulator domain); hemC2 (Porphobilinogen deaminase); KUN36017.1 (Phosphoglycerate mutase)
Tetrapyrrole biosynthetic process: KUN49272.1 (Hypothetical protein); KUN49273.1 (Cobalt transporter); KUN49475.1 (Precorrin 6A synthase); cobK (cobalt-precorrin-6X reductase); KUN48528.1 (Oxidoreductase); cobS (Cobalamin synthase); cobT (Nicotinate-nucleotide--dimethylbenzimidazole phosphoribosyltransferase); KUN48547.1 (Adenosylcobinamide kinase/adenosylcobinamide phosphate guanyltransfera); KUN48295.1 (Aminotransferase); KUN48199.1 (Cobalamin biosynthesis protein CbiX); cobH (precorrin-8X methylmutase); KUN48200.1 (Precorrin methylase); KUN48201.1 (precorrin-6Y C5,15-methyltransferase); KUN48202.1 (Precorrin-4 C11-methyltransferase); KUN48298.1 (Precorrin-2 C20-methyltransferase); cobB (Cobyrinic acid ac-diamide synthase); KUN48204.1 (cob(I)yrinic acid a,c-diamide adenosyltransferase); KUN48205.1 (Magnesium chelatase); cobN (Cobalamin biosynthesis protein CobN); cobQ (Cobalamin biosynthesis protein CobQ); cobD (Cobalamin biosynthesis protein); KUN47485.1 (Phosphoglycerate mutase); KUN47526.1 (Methyltransferase); cobT-2 (5,6-dimethylbenzimidazole synthase); KUN47528.1 (Siroheme synthase); hemL (Glutamate-1-semialdehyde aminotransferase); hemB (Delta-aminolevulinic acid dehydratase); KUN46643.1 (Bifunctional uroporphyrinogen-III C-methyltransferase/uroporphyrinogen); hemC1 (Porphobilinogen deaminase); hemA (glutamyl-tRNA reductase); KUN46003.1 (Deoxyguanosinetriphosphate triphosphohydrolase); KUN46004.1 (Sirohydrochlorin cobaltochelatase); KUN46005.1 (Hypothetical protein); KUN46084.1 (Membrane-associated oxidoreductase); hemH (Ferrochelatase); hemE (Uroporphyrinogen decarboxylase); hemY (Protoporphyrinogen oxidase); KUN43664.1 (Hypothetical protein); KUN41451.1 (Bifunctional uroporphyrinogen-III synthetase/response regulator domain); hemC2 (Porphobilinogen deaminase); KUN36017.1 (Phosphoglycerate mutase)
Tetrapyrrole biosynthetic process: KUN49475.1 (Precorrin 6A synthase); cobK (cobalt-precorrin-6X reductase); KUN48528.1 (Oxidoreductase); cobS (Cobalamin synthase); cobT (Nicotinate-nucleotide--dimethylbenzimidazole phosphoribosyltransferase); KUN48547.1 (Adenosylcobinamide kinase/adenosylcobinamide phosphate guanyltransfera); KUN48295.1 (Aminotransferase); KUN48199.1 (Cobalamin biosynthesis protein CbiX); cobH (precorrin-8X methylmutase); KUN48200.1 (Precorrin methylase); KUN48201.1 (precorrin-6Y C5,15-methyltransferase); KUN48202.1 (Precorrin-4 C11-methyltransferase); KUN48298.1 (Precorrin-2 C20-methyltransferase); cobB (Cobyrinic acid ac-diamide synthase); KUN48204.1 (cob(I)yrinic acid a,c-diamide adenosyltransferase); KUN48205.1 (Magnesium chelatase); cobN (Cobalamin biosynthesis protein CobN); cobQ (Cobalamin biosynthesis protein CobQ); cobD (Cobalamin biosynthesis protein); KUN47526.1 (Methyltransferase); cobT-2 (5,6-dimethylbenzimidazole synthase); KUN47528.1 (Siroheme synthase); hemL (Glutamate-1-semialdehyde aminotransferase); hemB (Delta-aminolevulinic acid dehydratase); KUN46643.1 (Bifunctional uroporphyrinogen-III C-methyltransferase/uroporphyrinogen); hemC1 (Porphobilinogen deaminase); hemA (glutamyl-tRNA reductase); hemH (Ferrochelatase); hemE (Uroporphyrinogen decarboxylase); hemY (Protoporphyrinogen oxidase); KUN43664.1 (Hypothetical protein); KUN41451.1 (Bifunctional uroporphyrinogen-III synthetase/response regulator domain); hemC2 (Porphobilinogen deaminase)
Cobalamin metabolic process: KUN49475.1 (Precorrin 6A synthase); cobK (cobalt-precorrin-6X reductase); cobS (Cobalamin synthase); cobT (Nicotinate-nucleotide--dimethylbenzimidazole phosphoribosyltransferase); KUN48547.1 (Adenosylcobinamide kinase/adenosylcobinamide phosphate guanyltransfera); KUN48295.1 (Aminotransferase); KUN48199.1 (Cobalamin biosynthesis protein CbiX); cobH (precorrin-8X methylmutase); KUN48200.1 (Precorrin methylase); KUN48201.1 (precorrin-6Y C5,15-methyltransferase); KUN48202.1 (Precorrin-4 C11-methyltransferase); KUN48298.1 (Precorrin-2 C20-methyltransferase); cobB (Cobyrinic acid ac-diamide synthase); KUN48204.1 (cob(I)yrinic acid a,c-diamide adenosyltransferase); KUN48205.1 (Magnesium chelatase); cobN (Cobalamin biosynthesis protein CobN); cobQ (Cobalamin biosynthesis protein CobQ); cobD (Cobalamin biosynthesis protein); KUN47526.1 (Methyltransferase); cobT-2 (5,6-dimethylbenzimidazole synthase); KUN47528.1 (Siroheme synthase)
Cobalamin metabolic process, and Siroheme metabolic process: KUN48295.1 (Aminotransferase); KUN48199.1 (Cobalamin biosynthesis protein CbiX); cobH (precorrin-8X methylmutase); KUN48200.1 (Precorrin methylase); KUN48201.1 (precorrin-6Y C5,15-methyltransferase); KUN48202.1 (Precorrin-4 C11-methyltransferase); KUN48298.1 (Precorrin-2 C20-methyltransferase); cobB (Cobyrinic acid ac-diamide synthase); KUN48204.1 (cob(I)yrinic acid a,c-diamide adenosyltransferase); KUN48205.1 (Magnesium chelatase); cobN (Cobalamin biosynthesis protein CobN); cobQ (Cobalamin biosynthesis protein CobQ); cobD (Cobalamin biosynthesis protein); KUN47526.1 (Methyltransferase); KUN47528.1 (Siroheme synthase)
